Glycolysis / Gluconeogenesis - Methylocella silvestris
KEGG pathway msl00010
Organism: Methylocella silvestris (Prokaryotes > Bacteria > Alphaproteobacteria > Methylocella)
Derived from the reference map by orthology, which does not show that the pathway is active here.
Class: Metabolism > Carbohydrate metabolism

Gluconeogenesis, oxaloacetate => fructose-6P (module M00003, complete in this genome)
1) Oxaloacetate => Phosphoenolpyruvate. ATP + Oxaloacetate <=> ADP + Phosphoenolpyruvate + CO2 (R00341, EC 4.1.1.49). Catalysed by phosphoenolpyruvate carboxykinase (ATP): Msil_1375.
2) Phosphoenolpyruvate <=> 2-Phospho-D-glycerate. 2-Phospho-D-glycerate <=> Phosphoenolpyruvate + H2O (R00658, EC 4.2.1.11). Catalysed by enolase 1/2/3: Msil_0515.
3) 2-Phospho-D-glycerate <=> 3-Phospho-D-glycerate (R01518, EC 5.4.2.11). Catalysed by 2,3-bisphosphoglycerate-dependent phosphoglycerate mutase: Msil_3809; 2,3-bisphosphoglycerate-dependent phosphoglycerate mutase: Msil_2437.
4) 3-Phospho-D-glycerate <=> 3-Phospho-D-glyceroyl phosphate. ATP + 3-Phospho-D-glycerate <=> ADP + 3-Phospho-D-glyceroyl phosphate (R01512, EC 2.7.2.3). Catalysed by phosphoglycerate kinase: Msil_2283.
5) 3-Phospho-D-glyceroyl phosphate <=> D-Glyceraldehyde 3-phosphate. D-Glyceraldehyde 3-phosphate + Orthophosphate + NAD+ <=> 3-Phospho-D-glyceroyl phosphate + NADH + H+ (R01061, EC 1.2.1.12). Catalysed by glyceraldehyde 3-phosphate dehydrogenase (phosphorylating): Msil_2282.
6) D-Glyceraldehyde 3-phosphate <=> Glycerone phosphate (R01015, EC 5.3.1.1). Catalysed by triosephosphate isomerase (TIM): Msil_0508.
7) Glycerone phosphate + D-Glyceraldehyde 3-phosphate <=> D-Fructose 1,6-bisphosphate. D-Fructose 1,6-bisphosphate <=> Glycerone phosphate + D-Glyceraldehyde 3-phosphate (R01068, EC 4.1.2.13). Catalysed by fructose-bisphosphate aldolase, class II: Msil_1194.
8) D-Fructose 1,6-bisphosphate => D-Fructose 6-phosphate. D-Fructose 1,6-bisphosphate + H2O <=> D-Fructose 6-phosphate + Orthophosphate (R00762, EC 3.1.3.11). Catalysed by fructose-1,6-bisphosphatase I: Msil_1191.

Pyruvate oxidation, pyruvate => acetyl-CoA (module M00307, complete in this genome)
1) Pyruvate + Thiamin diphosphate => 2-(alpha-Hydroxyethyl)thiamine diphosphate. Pyruvate + Thiamin diphosphate <=> 2-(alpha-Hydroxyethyl)thiamine diphosphate + CO2 (R00014, EC 1.2.4.1). Catalysed by pyruvate dehydrogenase E1 component subunit alpha: Msil_0519; pyruvate dehydrogenase E1 component subunit beta: Msil_0520; pyruvate dehydrogenase E1 component: Msil_1639.
2) 2-(alpha-Hydroxyethyl)thiamine diphosphate + Enzyme N6-(lipoyl)lysine <=> [Dihydrolipoyllysine-residue acetyltransferase] S-acetyldihydrolipoyllysine + Thiamin diphosphate (R03270, EC 1.2.4.1). Catalysed by pyruvate dehydrogenase E1 component subunit alpha: Msil_0519; pyruvate dehydrogenase E1 component subunit beta: Msil_0520; pyruvate dehydrogenase E1 component: Msil_1639.
3) [Dihydrolipoyllysine-residue acetyltransferase] S-acetyldihydrolipoyllysine <=> Acetyl-CoA + Enzyme N6-(dihydrolipoyl)lysine. Acetyl-CoA + Enzyme N6-(dihydrolipoyl)lysine <=> CoA + [Dihydrolipoyllysine-residue acetyltransferase] S-acetyldihydrolipoyllysine (R02569, EC 2.3.1.12). Catalysed by pyruvate dehydrogenase E2 component (dihydrolipoyllysine-residue acetyltransferase): Msil_0521, Msil_3731.
* Alternative to steps 1-3: Pyruvate => Acetyl-CoA. Pyruvate + CoA + NAD+ <=> Acetyl-CoA + CO2 + NADH + H+ (R00209, EC 1.2.1.104). Catalysed by pyruvate dehydrogenase E1 component subunit alpha: Msil_0519; pyruvate dehydrogenase E1 component subunit beta: Msil_0520; pyruvate dehydrogenase E1 component: Msil_1639; dihydrolipoyl dehydrogenase: Msil_0522, Msil_2506; pyruvate dehydrogenase E2 component (dihydrolipoyllysine-residue acetyltransferase): Msil_0521, Msil_3731. Alternatively: 2 Reduced ferredoxin + Acetyl-CoA + CO2 + 2 H+ <=> 2 Oxidized ferredoxin + Pyruvate + CoA (R01196, EC 1.2.7.1). Catalysed by pyruvate-ferredoxin/flavodoxin oxidoreductase: Msil_2987. Alternatively: Pyruvate + CoA + Oxidized flavodoxin <=> Acetyl-CoA + CO2 + Reduced flavodoxin (R10866, EC 1.2.8.1). Catalysed by pyruvate-ferredoxin/flavodoxin oxidoreductase: Msil_2987.
4) Enzyme N6-(dihydrolipoyl)lysine <=> Enzyme N6-(lipoyl)lysine. Enzyme N6-(dihydrolipoyl)lysine + NAD+ <=> Enzyme N6-(lipoyl)lysine + NADH + H+ (R07618, EC 1.8.1.4). Catalysed by dihydrolipoyl dehydrogenase: Msil_0522, Msil_2506.

Glycolysis (Embden-Meyerhof pathway), glucose => pyruvate (module M00001, partly present)
1) alpha-D-Glucose => alpha-D-Glucose 6-phosphate. ATP + alpha-D-Glucose <=> ADP + alpha-D-Glucose 6-phosphate (R01786, EC 2.7.1.2). Catalysed by glucokinase: Msil_0161.
2) alpha-D-Glucose 6-phosphate <=> D-Fructose 6-phosphate (R13199, EC 5.3.1.9). Catalysed by glucose-6-phosphate isomerase: Msil_1859.
3) D-Fructose 6-phosphate => D-Fructose 1,6-bisphosphate. Reaction R00756 or R05805. No gene is listed for this step.
4) D-Fructose 1,6-bisphosphate <=> Glycerone phosphate + D-Glyceraldehyde 3-phosphate. Reaction R01068 (Msil_1194), as in step 7 of module M00003.
5) Glycerone phosphate <=> D-Glyceraldehyde 3-phosphate. Reaction R01015 (Msil_0508), as in step 6 of module M00003.
6) D-Glyceraldehyde 3-phosphate <=> 3-Phospho-D-glyceroyl phosphate. Reaction R01061 (Msil_2282), as in step 5 of module M00003.
7) 3-Phospho-D-glyceroyl phosphate <=> 3-Phospho-D-glycerate. Reaction R01512 (Msil_2283), as in step 4 of module M00003.
8) 3-Phospho-D-glycerate <=> 2-Phospho-D-glycerate. Reaction R01518 (Msil_3809, Msil_2437), as in step 3 of module M00003.
9) 2-Phospho-D-glycerate <=> Phosphoenolpyruvate. Reaction R00658 (Msil_0515), as in step 2 of module M00003.
10) Phosphoenolpyruvate => Pyruvate. ATP + Pyruvate <=> ADP + Phosphoenolpyruvate (R00200, EC 2.7.1.40). Catalysed by pyruvate kinase: Msil_3702.

Further reactions
* beta-D-Glucose => beta-D-Glucose 6-phosphate. ATP + beta-D-Glucose <=> ADP + beta-D-Glucose 6-phosphate (R01600, EC 2.7.1.2). Catalysed by glucokinase: Msil_0161.
* alpha-D-Glucose 6-phosphate <=> beta-D-Glucose 6-phosphate (R02739, EC 5.3.1.9). Catalysed by glucose-6-phosphate isomerase: Msil_1859.
* alpha-D-Glucose 6-phosphate <=> beta-D-Fructose 6-phosphate (R02740, EC 5.3.1.9). Catalysed by glucose-6-phosphate isomerase: Msil_1859.
* Pyruvate <=> Phosphoenolpyruvate. ATP + Pyruvate + Orthophosphate <=> AMP + Phosphoenolpyruvate + Diphosphate (R00206, EC 2.7.9.1). Catalysed by pyruvate, orthophosphate dikinase: Msil_3442, Msil_0716, Msil_1615.
* Acetate => Acetyl-CoA. ATP + Acetate + CoA <=> AMP + Diphosphate + Acetyl-CoA (R00235, EC 6.2.1.1). Catalysed by acetyl-CoA synthetase: Msil_1226.
* Acetaldehyde <=> Acetate. Acetaldehyde + NADP+ + H2O <=> Acetate + NADPH + H+ (R00711, EC 1.2.1.-). Catalysed by aldehyde dehydrogenase: Msil_2342.
* Ethanol <=> Acetaldehyde. Ethanol + NADP+ <=> Acetaldehyde + NADPH + H+ (R00746, EC 1.1.1.2). Catalysed by alcohol/geraniol dehydrogenase (NADP+): Msil_1987; alcohol dehydrogenase (NADP+): Msil_0202.
* Ethanol <=> Acetaldehyde. Ethanol + NAD+ <=> Acetaldehyde + NADH + H+ (R00754, EC 1.1.1.1). Catalysed by alcohol dehydrogenase, propanol-preferring: Msil_2439, Msil_1821.
* D-Glucose 1-phosphate => alpha-D-Glucose. D-Glucose 1-phosphate + H2O <=> alpha-D-Glucose + Orthophosphate (R00947, EC 3.1.3.10). Catalysed by glucose-1-phosphatase: Msil_2208.
* D-Glucose 1-phosphate <=> alpha-D-Glucose 6-phosphate (R00959, EC 5.4.2.2). Catalysed by phosphoglucomutase: Msil_0212; phosphomannomutase / phosphoglucomutase: Msil_2810.
* Ethanol <=> Acetaldehyde. Ethanol + 2 Ferricytochrome c <=> 2 Ferrocytochrome c + Acetaldehyde + 2 H+ (R05198, EC 1.1.2.8). Catalysed by alcohol dehydrogenase (cytochrome c): Msil_2867, Msil_3733.
* Ethanol <=> Acetaldehyde. Ethanol + 2 Ferricytochrome cL <=> Acetaldehyde + 2 Ferrocytochrome cL + 2 H+ (R09127, EC 1.1.2.7). Catalysed by methanol dehydrogenase (cytochrome c) subunit 1: Msil_0471; methanol dehydrogenase (cytochrome c) subunit 2: Msil_0474.

Modules complete in this genome
* Glycolysis, core module involving three-carbon compounds (M00002)
* Gluconeogenesis, oxaloacetate => fructose-6P (M00003)
* Pyruvate oxidation, pyruvate => acetyl-CoA (M00307)
